Organism: Ceratophyllum demersum
Source: MapMan bin assignment (PLAZA 5.0)

Telomerase ribonucleoprotein complex (5):
CDE10G0955, CDE11G0199, CDE07G1503, CDE02G0891, CDE10G1007

Integrity maintenance complex (3):
CDE02G0601, CDE02G1449, CDE05G2411

Telomeric dsDNA-binding protein (10):
CDE02G2558, CDE11G0007, CDE07G0878, CDE09G0732, CDE06G2062, CDE07G0096, CDE02G3597, CDE02G3130, CDE08G1220, CDE05G0207

MapMan bin: Cell cycle organisation > DNA replication > telomere replication
Identifier: 13.2.5
Parent bin: Cell cycle organisation > DNA replication
Child terms with annotated genes: Cell cycle organisation > DNA replication > telomere replication > telomerase ribonucleoprotein complex (5); Cell cycle organisation > DNA replication > telomere replication > telomere integrity maintenance complex (3); Cell cycle organisation > DNA replication > telomere replication > telomeric dsDNA-binding protein (10)
